MapMan bin: Solute transport > carrier-mediated transport > DMT superfamily > solute transporter (UmamiT)
Species: Quercus lobata
Database: MapMan bin assignment (PLAZA 5.0)
Identifier: 24.2.1.5
Parent bin: Solute transport > carrier-mediated transport > DMT superfamily

Genes assigned to this bin (82):
LOC115950797, LOC115952133, LOC115953121, LOC115954697, LOC115954890, LOC115957140, LOC115957143, LOC115957144, LOC115958341, LOC115958562, LOC115958954, LOC115960246, LOC115960315, LOC115960339, LOC115965933, LOC115968011, LOC115971299, LOC115971898, LOC115971909, LOC115975140, LOC115975904, LOC115976695, LOC115976699, LOC115976701, LOC115976704,
LOC115977988, LOC115978254, LOC115978288, LOC115979213, LOC115979420, LOC115982688, LOC115982691, LOC115983599, LOC115983885, LOC115994085, LOC115994754, QL02p023888, QL02p026818, QL02p026870, QL02p056562, QL02p077224, QL02p077226, QL02p077239, QL02p077243, QL02p077273, QL02p077299, QL02p077306, QL02p077314, QL02p077333, QL02p092993,
QL03p062052, QL03p062068, QL04p063727, QL04p063733, QL04p063754, QL04p063892, QL04p063917, QL04p064086, QL04p064122, QL04p064158, QL04p064172, QL06p034656, QL06p034667, QL06p034684, QL06p034720, QL06p034730, QL06p034736, QL07p046849, QL07p046853, QL07p046966, QL08p058780, QL08p058847, QL08p058850, QL09p006268, QL11p005604,
QL11p018927, QL11p018937, QL11p018976, QL12p003859, QL93p1998_0003, UMAMIT11, WAT1
